GDP-alpha-D-mannose biosynthesis in Corallincola holothuriorum

Class: Nucleotide-sugar biosynthesis. Proteins placed by automatic annotation (unreviewed entries).

Sub-pathway: GDP-alpha-D-mannose from alpha-D-mannose 1-phosphate (GTP route)
Step 1 of 1: mannose-1-phosphate guanylyltransferase (EC 2.7.7.13). Genes: DU002_18590 (A0A368MZD4)
  alpha-D-mannose 1-phosphate + GTP + H(+) = GDP-alpha-D-mannose + diphosphate [RHEA:15229]
